One subsystem of EMBL GEMs Sphingopyxis baekryungensis DSM 16222, a genome-scale metabolic model of Sphingopyxis baekryungensis DSM 16222: 18 reactions and 26 genes.
The model file names no subsystems; reactions are grouped by the subsystem or pathway that their identifiers have in BiGG, VMH, KEGG or MetaCyc, so a group may be only a fragment of its pathway.

1. Cytochrome oxidase bd (ubiquinol-8: 2 protons) (periplasm)
   2 H+ [cytosol] + 0.5 O2 [cytosol] + Ubiquinol-8 [cytosol] -> H2O [cytosol] + Ubiquinone-8 [cytosol] + 2 H+ [periplasm]
   Genes: WP_022672160.1 and WP_051137196.1

2. Cytochrome oxidase bo3 (ubiquinol-8: 2.5 protons)
   2.5 H+ [cytosol] + 0.5 O2 [cytosol] + Ubiquinol-8 [cytosol] -> H2O [cytosol] + Ubiquinone-8 [cytosol] + 2.5 H+ [extracellular space]
   Genes: WP_022671895.1 and WP_022671896.1 and WP_022671897.1 and WP_022671898.1

3. Cytochrome oxidase bo3 (ubiquinol-8: 4 protons) (periplasm)
   4 H+ [cytosol] + 0.5 O2 [cytosol] + Ubiquinol-8 [cytosol] -> H2O [cytosol] + Ubiquinone-8 [cytosol] + 4 H+ [periplasm]
   Genes: (WP_022671895.1 and WP_022671896.1 and WP_022671897.1 and WP_022671898.1) or (WP_022671896.1 and WP_022671897.1 and WP_022671898.1 and WP_022672117.1)

4. Glycerol-3-phosphate dehydrogenase (ubiquinone-8)
   Glycerol 3-phosphate + Ubiquinone-8 -> Dihydroxyacetone phosphate + Ubiquinol-8  (cytosol)
   Genes: WP_028970898.1

5. Glucose dehydrogenase (ubiquinone-8 as acceptor) (periplasm)
   Ubiquinone-8 [cytosol] + D-Glucose [periplasm] + H2O [periplasm] -> Ubiquinol-8 [cytosol] + D-Gluconate [periplasm] + H+ [periplasm]
   Genes: WP_051137188.1

6. L-Lactate dehydrogenase (ubiquinone), EC 1.1.2.3
   L-Lactate + Ubiquinone-8 -> Pyruvate + Ubiquinol-8  (cytosol)
   Genes: WP_022671975.1

7. L-Lactate dehydrogenase (menaquinone), EC 1.1.2.3
   L-Lactate + Menaquinone 8 -> Menaquinol 8 + Pyruvate  (cytosol)
   Genes: WP_022671975.1

8. NADH dehydrogenase (menaquinone-8 & 0 protons)
   H+ + Menaquinone 8 + NADH -> Menaquinol 8 + NAD+  (cytosol)
   Genes: WP_022673102.1

9. NADH dehydrogenase (ubiquinone-8 )
   H+ + NADH + Ubiquinone-8 -> NAD+ + Ubiquinol-8  (cytosol)
   Genes: WP_022672403.1

10. NADPH Quinone Reductase (Ubiquinone-8)
   H+ + NADPH + Ubiquinone-8 -> NADP+ + Ubiquinol-8  (cytosol)
   Genes: WP_022672683.1 or WP_022673543.1

11. NADPH Quinone Reductase (Menaquinone-8)
   H+ + Menaquinone 8 + NADPH -> Menaquinol 8 + NADP+  (cytosol)
   Genes: WP_022673102.1

12. NAD transhydrogenase, EC 1.6.1.3
   NAD+ + NADPH -> NADH + NADP+  (cytosol)
   Genes: (WP_022672005.1 and WP_022672008.1) or (WP_022672007.1 and WP_022672008.1)

13. QRr
   H+ + NADPH + Ubiquinone -> NADP+ + Ubiquinol  (cytosol)
   Genes: WP_028970895.1

14. NAD(P) transhydrogenase, EC 1.6.1.1
   NADH [cytosol] + NADP+ [cytosol] + 2 H+ [extracellular space] -> 2 H+ [cytosol] + NAD+ [cytosol] + NADPH [cytosol]
   Genes: WP_022672007.1 and WP_022672008.1

15. NAD(P) transhydrogenase (periplasm), EC 1.6.1.1
   NADH [cytosol] + NADP+ [cytosol] + 2 H+ [periplasm] -> 2 H+ [cytosol] + NAD+ [cytosol] + NADPH [cytosol]
   Genes: (WP_022672005.1 and WP_022672008.1) or (WP_022672007.1 and WP_022672008.1)

16. Thioredoxin reductase (NADPH), EC 1.8.1.9
   H+ + NADPH + Oxidized thioredoxin -> NADP+ + Reduced thioredoxin  (cytosol)
   Genes: WP_022671781.1 or WP_022673746.1 or WP_022674032.1 or (WP_022671781.1 and WP_022673685.1)

17. CYO1a
   2 H+ [cytosol] + 2 Ferricytochrome c [cytosol] + Ubiquinol [cytosol] -> 2 H+ [extracellular space] + 2 Ferrocytochrome c C42H53FeN8O6S2 [cytosol] + Ubiquinone [cytosol]

18. CYO1b
   0.5 O2 + 2 Ferrocytochrome c C42H53FeN8O6S2 -> H2O + 2 Ferricytochrome c  (cytosol)
   Genes: WP_022672709.1 and WP_022672710.1 and WP_022672713.1 and WP_022672714.1

Subsystem: Oxidative Phosphorylation